Photobacterium_phosphoreum_MAG_03__testmultiplegenomes_RAST_fbamodel_SEED_model (TheMEMOLab/SalmonMicrobialGenomeAtlas_SMGA): Lipopolysaccharide biosynthesis
Organism: Photobacterium phosphoreum
20 reactions and 23 genes.
The model file names no subsystems; reactions are grouped by the subsystem or pathway that their identifiers have in BiGG, VMH, KEGG or MetaCyc, so a group may be only a fragment of its pathway.

reaction | equation | compartment | EC | gene rule | PMID
phosphoenolpyruvate D arabinose 5 phosphate C 1 carboxyvinyltransferase phosphate hydrolysing 2 carboxy 2 oxoethyl forming | H2O + Phosphoenolpyruvate + D-Arabinose5-phosphate -> Phosphate + 3-Deoxy-D-manno-octulosonate8-phosphate | cytosol_0 | 2.5.1.55, 4.1.2.16 | Photobacterium_phosphoreum_MAG_03__testmultiplegenomes.RAST.CDS.4450 | -
3-Deoxy-D-manno-octulosonate-8-phosphate 8-phosphohydrolase | H2O + 3-Deoxy-D-manno-octulosonate8-phosphate -> KDO + Phosphate | cytosol_0 | 3.1.3.45 | unknown gene | -
CTP:3-deoxy-D-manno-octulosonate cytidylyltransferase | CTP + KDO -> PPi + H+ + CMP-KDO | cytosol_0 | 2.7.7.38 | Photobacterium_phosphoreum_MAG_03__testmultiplegenomes.RAST.CDS.3631 | -
CMP 3 deoxy D manno oct 2 ulosonate KDO lipid IVA 3 deoxy D manno oct 2 ulosonate transferase | CMP-KDO + KDO-lipid IV(A) <-> CMP + H+ + kdo2-lipid iva | cytosol_0 | 2.4.99.13 | Photobacterium_phosphoreum_MAG_03__testmultiplegenomes.RAST.CDS.4876 or Photobacterium_phosphoreum_MAG_03__testmultiplegenomes.RAST.CDS.296 | -
Endotoxin Synthesis (lauroyl transferase) | kdo2-lipid iva + Dodecanoyl-ACP -> Lauroyl-KDO2-lipid IV(A) + ACP | cytosol_0 | 2.3.1.-, 2.3.1.241 | Photobacterium_phosphoreum_MAG_03__testmultiplegenomes.RAST.CDS.2544 or Photobacterium_phosphoreum_MAG_03__testmultiplegenomes.RAST.CDS.2545 | -
Endotoxin Synthesis (myristoyl transferase) | Lauroyl-KDO2-lipid IV(A) + Myristoyl-ACP -> kdo2-lipid a + ACP | cytosol_0 | 2.3.1.- | Photobacterium_phosphoreum_MAG_03__testmultiplegenomes.RAST.CDS.4866 or Photobacterium_phosphoreum_MAG_03__testmultiplegenomes.RAST.CDS.649 or Photobacterium_phosphoreum_MAG_03__testmultiplegenomes.RAST.CDS.4178 | -
CMP 3 deoxy D manno oct 2 ulosonate lipid IVA 3 deoxy D manno oct 2 ulosonate transferase | CMP-KDO + Lipid IV(A) <-> CMP + H+ + KDO-lipid IV(A) | cytosol_0 | 2.4.99.12 | Photobacterium_phosphoreum_MAG_03__testmultiplegenomes.RAST.CDS.296 or Photobacterium_phosphoreum_MAG_03__testmultiplegenomes.RAST.CDS.4876 | -
ATP KDO lipid IVA 3 deoxy alpha D manno oct 2 ulopyranose 4 phosphotransferase | ATP + KDO-lipid IV(A) -> ADP + H+ + 4-O-Phospho-alpha-Kdo-(2->6)-lipid IVA | cytosol_0 | 2.7.1.166 | Photobacterium_phosphoreum_MAG_03__testmultiplegenomes.RAST.CDS.295 or Photobacterium_phosphoreum_MAG_03__testmultiplegenomes.RAST.CDS.4877 | -
D glycero beta D manno heptose 7 phosphate aldose ketose isomerase | Sedoheptulose7-phosphate <-> D-Glycero-D-manno-heptose7-phosphate | cytosol_0 | 5.3.1.28 | Photobacterium_phosphoreum_MAG_03__testmultiplegenomes.RAST.CDS.4402 | -
ATP D glycero beta D manno heptose 7 phosphate 1 phosphotransferase | ATP + D-Glycero-D-manno-heptose7-phosphate -> ADP + H+ + D-Glycero-D-manno-heptose1-7-bisphosphate | cytosol_0 | 2.7.1.167 | Photobacterium_phosphoreum_MAG_03__testmultiplegenomes.RAST.CDS.3920 or Photobacterium_phosphoreum_MAG_03__testmultiplegenomes.RAST.CDS.3920 | -
D glycero beta D manno heptose 1 7 bisphosphate 7 phosphohydrolase | H2O + D-Glycero-D-manno-heptose1-7-bisphosphate -> Phosphate + D-Glycero-D-manno-heptose1-phosphate | cytosol_0 | 3.1.3.82 | Photobacterium_phosphoreum_MAG_03__testmultiplegenomes.RAST.CDS.1209 | -
ATP D glycero beta D manno heptose 1 phosphate adenylyltransferase | ATP + D-Glycero-D-manno-heptose1-phosphate -> PPi + ADP-D-glycero-D-manno-heptose | cytosol_0 | 2.7.7.70 | Photobacterium_phosphoreum_MAG_03__testmultiplegenomes.RAST.CDS.3920 or Photobacterium_phosphoreum_MAG_03__testmultiplegenomes.RAST.CDS.3920 | -
ADP-D-glycero-D-manno-heptose 6-epimerase | ADP-D-glycero-D-manno-heptose -> ADP-L-glycero-D-manno-heptose | cytosol_0 | 5.1.3.20 | unknown gene | -
3 Hydroxytetradecanoly acyl carrier protein UDP N acetyl glucosamine 3 O 3 hydroxytetradecanoyltransferase | UDP-N-acetylglucosamine + H+ + HMA -> UDP-3-O-(beta-hydroxymyristoyl)-N-acetylglucosamine + ACP | cytosol_0 | 2.3.1.129 | Photobacterium_phosphoreum_MAG_03__testmultiplegenomes.RAST.CDS.1194 or (Photobacterium_phosphoreum_MAG_03__testmultiplegenomes.RAST.CDS.4746 or Photobacterium_phosphoreum_MAG_03__testmultiplegenomes.RAST.CDS.2075 or Photobacterium_phosphoreum_MAG_03__testmultiplegenomes.RAST.CDS.4745) | -
UDP 3 O 3R 3 hydroxymyristoyl N acetylglucosamine amidohydrolase | H2O + UDP-3-O-(beta-hydroxymyristoyl)-N-acetylglucosamine <-> Acetate + UDP-3-O-(beta-hydroxymyristoyl)-D-glucosamine | cytosol_0 | 3.5.1.108 | Photobacterium_phosphoreum_MAG_03__testmultiplegenomes.RAST.CDS.3015 | -
3R 3 hydroxymyristoyl acyl carrier protein UDP 3 O 3R 3 hydroxymyristoyl alpha D glucosamine N acetyltransferase | UDP-3-O-(beta-hydroxymyristoyl)-D-glucosamine + HMA -> UDP-2,3-bis(3-hydroxytetradecanoyl)glucosamine + ACP | cytosol_0 | 2.3.1.191 | Photobacterium_phosphoreum_MAG_03__testmultiplegenomes.RAST.CDS.1192 | -
UDP 2 3 bis3 hydroxytetradecanoylglucosamine 2 3 bis 3 hydroxytetradecanoyl alpha D glucosaminyl 1 phosphate 2 3 bis3 hydroxytetradecanoyl glucosaminyltransferase | UDP-2,3-bis(3-hydroxytetradecanoyl)glucosamine + Lipid X <-> UDP + Lipid A disaccharide | cytosol_0 | 2.4.1.182 | Photobacterium_phosphoreum_MAG_03__testmultiplegenomes.RAST.CDS.1195 | -
ATP 2 3 2 3 tetrakis3 hydroxytetradecanoyl D glucosaminyl beta D 1 6 glucosaminyl alpha phosphate 4 O phosphotransferase | ATP + Lipid A disaccharide -> ADP + H+ + Lipid IV(A) | cytosol_0 | 2.7.1.130 | Photobacterium_phosphoreum_MAG_03__testmultiplegenomes.RAST.CDS.3629 | -
UDP 2 3 bis3R 3 hydroxymyristoyl alpha D glucosamine 2 3 bis3R 3 hydroxymyristoyl beta D glucosaminyl 1 phosphate phosphohydrolase | H2O + UDP-2,3-bis(3-hydroxytetradecanoyl)glucosamine -> 2 H+ + UMP + Lipid X | cytosol_0 | 3.6.1.54 | Photobacterium_phosphoreum_MAG_03__testmultiplegenomes.RAST.CDS.3459 | -
D-glycero-alpha-D-manno-heptose 7-phosphate aldose-ketose-isomerase | Sedoheptulose7-phosphate <-> (5R)-5-[(1R)-1-hydroxy-2-(phosphonatooxy)ethyl]-alpha-D-lyxopyranose | cytosol_0 | 5.3.1.28 | Photobacterium_phosphoreum_MAG_03__testmultiplegenomes.RAST.CDS.4402 | -